Regulon: orange1.1g043882m.g targets
Species: Citrus sinensis
Database: PlantRegMap
Method: promoter scan with the factor's binding motif, no further support

Genes with the motif in their promoter (1400):
orange1.1g039186m.g, orange1.1g028177m.g, orange1.1g026531m.g, orange1.1g019062m.g, orange1.1g024577m.g, orange1.1g016585m.g, orange1.1g046513m.g, orange1.1g003362m.g, orange1.1g010551m.g, orange1.1g038014m.g, orange1.1g010335m.g, orange1.1g007913m.g, orange1.1g040815m.g, orange1.1g048093m.g, orange1.1g031556m.g, orange1.1g000985m.g, orange1.1g024309m.g, orange1.1g038024m.g, orange1.1g014367m.g, orange1.1g030368m.g, orange1.1g017219m.g, orange1.1g045897m.g, orange1.1g000630m.g, orange1.1g011867m.g, orange1.1g042553m.g,
orange1.1g043859m.g, orange1.1g013319m.g, orange1.1g027259m.g, orange1.1g010899m.g, orange1.1g019871m.g, orange1.1g027061m.g, orange1.1g025946m.g, orange1.1g009380m.g, orange1.1g035996m.g, orange1.1g019319m.g, orange1.1g009409m.g, orange1.1g007020m.g, orange1.1g038211m.g, orange1.1g044822m.g, orange1.1g044543m.g, orange1.1g010664m.g, orange1.1g006820m.g, orange1.1g048382m.g, orange1.1g003153m.g, orange1.1g047759m.g, orange1.1g019948m.g, orange1.1g021903m.g, orange1.1g021475m.g, orange1.1g003896m.g, orange1.1g008849m.g,
orange1.1g047716m.g, orange1.1g013255m.g, orange1.1g000495m.g, orange1.1g038380m.g, orange1.1g017010m.g, orange1.1g011331m.g, orange1.1g006998m.g, orange1.1g031352m.g, orange1.1g017046m.g, orange1.1g002079m.g, orange1.1g021125m.g, orange1.1g032245m.g, orange1.1g035973m.g, orange1.1g046515m.g, orange1.1g009250m.g, orange1.1g042951m.g, orange1.1g044066m.g, orange1.1g034097m.g, orange1.1g032302m.g, orange1.1g026015m.g, orange1.1g008645m.g, orange1.1g021190m.g, orange1.1g036427m.g, orange1.1g023850m.g, orange1.1g012537m.g,
orange1.1g016306m.g, orange1.1g046097m.g, orange1.1g012205m.g, orange1.1g023424m.g, orange1.1g028509m.g, orange1.1g046223m.g, orange1.1g018088m.g, orange1.1g007043m.g, orange1.1g024547m.g, orange1.1g043731m.g, orange1.1g013591m.g, orange1.1g044614m.g, orange1.1g042538m.g, orange1.1g019321m.g, orange1.1g009872m.g, orange1.1g010102m.g, orange1.1g039995m.g, orange1.1g044762m.g, orange1.1g045303m.g, orange1.1g000329m.g, orange1.1g026214m.g, orange1.1g024445m.g, orange1.1g014368m.g, orange1.1g010974m.g, orange1.1g011373m.g,
orange1.1g002002m.g, orange1.1g015340m.g, orange1.1g006132m.g, orange1.1g034400m.g, orange1.1g027501m.g, orange1.1g005187m.g, orange1.1g047074m.g, orange1.1g002041m.g, orange1.1g043825m.g, orange1.1g033412m.g, orange1.1g019408m.g, orange1.1g038251m.g, orange1.1g008832m.g, orange1.1g000194m.g, orange1.1g032338m.g, orange1.1g045760m.g, orange1.1g041703m.g, orange1.1g045955m.g, orange1.1g037818m.g, orange1.1g028490m.g, orange1.1g005965m.g, orange1.1g041508m.g, orange1.1g035222m.g, orange1.1g029068m.g, orange1.1g002758m.g,
orange1.1g010273m.g, orange1.1g032555m.g, orange1.1g045525m.g, orange1.1g041742m.g, orange1.1g036897m.g, orange1.1g033057m.g, orange1.1g001109m.g, orange1.1g028455m.g, orange1.1g013239m.g, orange1.1g046326m.g, orange1.1g031795m.g, orange1.1g026914m.g, orange1.1g010883m.g, orange1.1g012686m.g, orange1.1g042330m.g, orange1.1g007587m.g, orange1.1g019630m.g, orange1.1g026253m.g, orange1.1g007159m.g, orange1.1g035437m.g, orange1.1g035446m.g, orange1.1g004974m.g, orange1.1g015328m.g, orange1.1g040729m.g, orange1.1g012370m.g,
orange1.1g033186m.g, orange1.1g019580m.g, orange1.1g035568m.g, orange1.1g026210m.g, orange1.1g046971m.g, orange1.1g000376m.g, orange1.1g038256m.g, orange1.1g039216m.g, orange1.1g038990m.g, orange1.1g045040m.g, orange1.1g022381m.g, orange1.1g045794m.g, orange1.1g028299m.g, orange1.1g010751m.g, orange1.1g029496m.g, orange1.1g017611m.g, orange1.1g015998m.g, orange1.1g021321m.g, orange1.1g035291m.g, orange1.1g034140m.g, orange1.1g004762m.g, orange1.1g048530m.g, orange1.1g003973m.g, orange1.1g009229m.g, orange1.1g023816m.g,
orange1.1g027364m.g, orange1.1g005071m.g, orange1.1g013099m.g, orange1.1g016640m.g, orange1.1g030344m.g, orange1.1g016818m.g, orange1.1g038560m.g, orange1.1g040569m.g, orange1.1g006252m.g, orange1.1g037006m.g, orange1.1g034032m.g, orange1.1g001263m.g, orange1.1g007456m.g, orange1.1g017895m.g, orange1.1g018201m.g, orange1.1g031319m.g, orange1.1g033034m.g, orange1.1g046248m.g, orange1.1g034815m.g, orange1.1g017854m.g, orange1.1g009233m.g, orange1.1g000234m.g, orange1.1g045573m.g, orange1.1g043542m.g, orange1.1g015091m.g,
orange1.1g033813m.g, orange1.1g047481m.g, orange1.1g035690m.g, orange1.1g028704m.g, orange1.1g028138m.g, orange1.1g031973m.g, orange1.1g015135m.g, orange1.1g008567m.g, orange1.1g024147m.g, orange1.1g022663m.g, orange1.1g024974m.g, orange1.1g039571m.g, orange1.1g041847m.g, orange1.1g044567m.g, orange1.1g041446m.g, orange1.1g010896m.g, orange1.1g029362m.g, orange1.1g029545m.g, orange1.1g008482m.g, orange1.1g010230m.g, orange1.1g030766m.g, orange1.1g013320m.g, orange1.1g008238m.g, orange1.1g017166m.g, orange1.1g015750m.g,
orange1.1g040719m.g, orange1.1g031651m.g, orange1.1g016631m.g, orange1.1g020447m.g, orange1.1g033569m.g, orange1.1g007982m.g, orange1.1g045037m.g, orange1.1g011041m.g, orange1.1g036900m.g, orange1.1g010739m.g, orange1.1g015500m.g, orange1.1g017479m.g, orange1.1g003584m.g, orange1.1g011818m.g, orange1.1g034081m.g, orange1.1g042905m.g, orange1.1g041370m.g, orange1.1g017862m.g, orange1.1g031529m.g, orange1.1g023137m.g, orange1.1g041609m.g, orange1.1g007532m.g, orange1.1g027165m.g, orange1.1g043934m.g, orange1.1g010845m.g,
orange1.1g019288m.g, orange1.1g010855m.g, orange1.1g043165m.g, orange1.1g017956m.g, orange1.1g014177m.g, orange1.1g039445m.g, orange1.1g026811m.g, orange1.1g019546m.g, orange1.1g018496m.g, orange1.1g043702m.g, orange1.1g040072m.g, orange1.1g031371m.g, orange1.1g004862m.g, orange1.1g007945m.g, orange1.1g024783m.g, orange1.1g036078m.g, orange1.1g021805m.g, orange1.1g047591m.g, orange1.1g038378m.g, orange1.1g037673m.g, orange1.1g006120m.g, orange1.1g024170m.g, orange1.1g004115m.g, orange1.1g003953m.g, orange1.1g009527m.g,
orange1.1g030902m.g, orange1.1g048715m.g, orange1.1g017578m.g, orange1.1g007400m.g, orange1.1g025880m.g, orange1.1g031927m.g, orange1.1g016861m.g, orange1.1g017819m.g, orange1.1g041188m.g, orange1.1g011872m.g, orange1.1g047971m.g, orange1.1g009204m.g, orange1.1g028035m.g, orange1.1g028094m.g, orange1.1g002590m.g, orange1.1g012307m.g, orange1.1g032746m.g, orange1.1g012275m.g, orange1.1g033711m.g, orange1.1g008200m.g, orange1.1g031347m.g, orange1.1g008301m.g, orange1.1g026645m.g, orange1.1g029717m.g, orange1.1g021436m.g,
orange1.1g014400m.g, orange1.1g035529m.g, orange1.1g010127m.g, orange1.1g011581m.g, orange1.1g014174m.g, orange1.1g021600m.g, orange1.1g014423m.g, orange1.1g012164m.g, orange1.1g018651m.g, orange1.1g024629m.g, orange1.1g017732m.g, orange1.1g011835m.g, orange1.1g024265m.g, orange1.1g034302m.g, orange1.1g016205m.g, orange1.1g021856m.g, orange1.1g044282m.g, orange1.1g038801m.g, orange1.1g028532m.g, orange1.1g038498m.g, orange1.1g014782m.g, orange1.1g010937m.g, orange1.1g005421m.g, orange1.1g031783m.g, orange1.1g032103m.g,
orange1.1g035748m.g, orange1.1g010868m.g, orange1.1g022614m.g, orange1.1g019551m.g, orange1.1g023837m.g, orange1.1g018992m.g, orange1.1g009083m.g, orange1.1g045314m.g, orange1.1g004592m.g, orange1.1g005579m.g, orange1.1g037484m.g, orange1.1g025479m.g, orange1.1g006378m.g, orange1.1g041543m.g, orange1.1g047330m.g, orange1.1g010325m.g, orange1.1g043124m.g, orange1.1g012245m.g, orange1.1g007320m.g, orange1.1g037121m.g, orange1.1g038121m.g, orange1.1g042058m.g, orange1.1g015229m.g, orange1.1g007869m.g, orange1.1g006929m.g,
orange1.1g014230m.g, orange1.1g001056m.g, orange1.1g019104m.g, orange1.1g033901m.g, orange1.1g009518m.g, orange1.1g032641m.g, orange1.1g014854m.g, orange1.1g012038m.g, orange1.1g007540m.g, orange1.1g038419m.g, orange1.1g038585m.g, orange1.1g042987m.g, orange1.1g035883m.g, orange1.1g041178m.g, orange1.1g027093m.g, orange1.1g022562m.g, orange1.1g032151m.g, orange1.1g038638m.g, orange1.1g014496m.g, orange1.1g046882m.g, orange1.1g025594m.g, orange1.1g022221m.g, orange1.1g021672m.g, orange1.1g006772m.g, orange1.1g040357m.g,
orange1.1g047445m.g, orange1.1g026011m.g, orange1.1g013446m.g, orange1.1g015769m.g, orange1.1g030972m.g, orange1.1g048461m.g, orange1.1g037230m.g, orange1.1g012227m.g, orange1.1g048713m.g, orange1.1g023736m.g, orange1.1g019011m.g, orange1.1g013535m.g, orange1.1g044409m.g, orange1.1g046288m.g, orange1.1g022037m.g, orange1.1g026325m.g, orange1.1g024938m.g, orange1.1g022857m.g, orange1.1g037200m.g, orange1.1g045999m.g, orange1.1g012057m.g, orange1.1g037279m.g, orange1.1g016755m.g, orange1.1g006835m.g, orange1.1g020273m.g,
orange1.1g019846m.g, orange1.1g045666m.g, orange1.1g019926m.g, orange1.1g012470m.g, orange1.1g044625m.g, orange1.1g043760m.g, orange1.1g010808m.g, orange1.1g030351m.g, orange1.1g010343m.g, orange1.1g024467m.g, orange1.1g025415m.g, orange1.1g047551m.g, orange1.1g029051m.g, orange1.1g001256m.g, orange1.1g003708m.g, orange1.1g044673m.g, orange1.1g045472m.g, orange1.1g025311m.g, orange1.1g010941m.g, orange1.1g008155m.g, orange1.1g000801m.g, orange1.1g003034m.g, orange1.1g026103m.g, orange1.1g004829m.g, orange1.1g007114m.g,
orange1.1g018508m.g, orange1.1g006282m.g, orange1.1g045244m.g, orange1.1g019366m.g, orange1.1g003241m.g, orange1.1g047745m.g, orange1.1g044218m.g, orange1.1g026432m.g, orange1.1g029101m.g, orange1.1g038013m.g, orange1.1g047037m.g, orange1.1g014116m.g, orange1.1g042201m.g, orange1.1g042074m.g, orange1.1g017014m.g, orange1.1g045863m.g, orange1.1g026455m.g, orange1.1g011833m.g, orange1.1g039015m.g, orange1.1g042689m.g, orange1.1g044766m.g, orange1.1g042180m.g, orange1.1g041976m.g, orange1.1g021283m.g, orange1.1g040459m.g,
orange1.1g034747m.g, orange1.1g021778m.g, orange1.1g020639m.g, orange1.1g007598m.g, orange1.1g046957m.g, orange1.1g023698m.g, orange1.1g040402m.g, orange1.1g030409m.g, orange1.1g015271m.g, orange1.1g019479m.g, orange1.1g040393m.g, orange1.1g009232m.g, orange1.1g005620m.g, orange1.1g037709m.g, orange1.1g006377m.g, orange1.1g026823m.g, orange1.1g044808m.g, orange1.1g023196m.g, orange1.1g028807m.g, orange1.1g032279m.g, orange1.1g044730m.g, orange1.1g037890m.g, orange1.1g046486m.g, orange1.1g006957m.g, orange1.1g002488m.g,
orange1.1g048225m.g, orange1.1g025569m.g, orange1.1g037985m.g, orange1.1g041353m.g, orange1.1g034887m.g, orange1.1g019293m.g, orange1.1g035879m.g, orange1.1g009481m.g, orange1.1g042324m.g, orange1.1g008384m.g, orange1.1g044248m.g, orange1.1g043863m.g, orange1.1g013717m.g, orange1.1g022177m.g, orange1.1g027214m.g, orange1.1g044049m.g, orange1.1g029220m.g, orange1.1g038720m.g, orange1.1g040120m.g, orange1.1g005861m.g, orange1.1g015504m.g, orange1.1g041994m.g, orange1.1g022140m.g, orange1.1g012625m.g, orange1.1g001012m.g,
orange1.1g044593m.g, orange1.1g024860m.g, orange1.1g046184m.g, orange1.1g010716m.g, orange1.1g025826m.g, orange1.1g042597m.g, orange1.1g017118m.g, orange1.1g016387m.g, orange1.1g025796m.g, orange1.1g039242m.g, orange1.1g038762m.g, orange1.1g011173m.g, orange1.1g040328m.g, orange1.1g009607m.g, orange1.1g014734m.g, orange1.1g021851m.g, orange1.1g031292m.g, orange1.1g028961m.g, orange1.1g040164m.g, orange1.1g017587m.g, orange1.1g002770m.g, orange1.1g042059m.g, orange1.1g008471m.g, orange1.1g020109m.g, orange1.1g032539m.g,
orange1.1g020387m.g, orange1.1g039882m.g, orange1.1g042479m.g, orange1.1g019985m.g, orange1.1g048685m.g, orange1.1g046610m.g, orange1.1g010745m.g, orange1.1g017631m.g, orange1.1g035181m.g, orange1.1g028217m.g, orange1.1g044913m.g, orange1.1g009080m.g, orange1.1g032674m.g, orange1.1g010916m.g, orange1.1g001242m.g, orange1.1g024193m.g, orange1.1g003088m.g, orange1.1g032059m.g, orange1.1g001155m.g, orange1.1g034148m.g, orange1.1g001285m.g, orange1.1g023487m.g, orange1.1g014186m.g, orange1.1g003500m.g, orange1.1g018573m.g,
orange1.1g043029m.g, orange1.1g033046m.g, orange1.1g025719m.g, orange1.1g020582m.g, orange1.1g042559m.g, orange1.1g046060m.g, orange1.1g041017m.g, orange1.1g034332m.g, orange1.1g033540m.g, orange1.1g003990m.g, orange1.1g011817m.g, orange1.1g007569m.g, orange1.1g039865m.g, orange1.1g046072m.g, orange1.1g041625m.g, orange1.1g039839m.g, orange1.1g024875m.g, orange1.1g027012m.g, orange1.1g047186m.g, orange1.1g035305m.g, orange1.1g021309m.g, orange1.1g027762m.g, orange1.1g024653m.g, orange1.1g029752m.g, orange1.1g024013m.g,
orange1.1g004923m.g, orange1.1g032368m.g, orange1.1g022333m.g, orange1.1g015258m.g, orange1.1g004869m.g, orange1.1g015454m.g, orange1.1g040253m.g, orange1.1g022289m.g, orange1.1g007251m.g, orange1.1g008061m.g, orange1.1g011823m.g, orange1.1g010460m.g, orange1.1g044278m.g, orange1.1g019356m.g, orange1.1g036337m.g, orange1.1g033262m.g, orange1.1g035248m.g, orange1.1g047769m.g, orange1.1g031714m.g, orange1.1g028363m.g, orange1.1g021911m.g, orange1.1g018414m.g, orange1.1g045973m.g, orange1.1g022412m.g, orange1.1g019393m.g,
orange1.1g030448m.g, orange1.1g007486m.g, orange1.1g042312m.g, orange1.1g047938m.g, orange1.1g019165m.g, orange1.1g016226m.g, orange1.1g032817m.g, orange1.1g026096m.g, orange1.1g000057m.g, orange1.1g023114m.g, orange1.1g042002m.g, orange1.1g038161m.g, orange1.1g002895m.g, orange1.1g010380m.g, orange1.1g040711m.g, orange1.1g041795m.g, orange1.1g004736m.g, orange1.1g001729m.g, orange1.1g025469m.g, orange1.1g027376m.g, orange1.1g004045m.g, orange1.1g005373m.g, orange1.1g001271m.g, orange1.1g047219m.g, orange1.1g039237m.g,
orange1.1g008458m.g, orange1.1g029257m.g, orange1.1g017518m.g, orange1.1g009144m.g, orange1.1g027680m.g, orange1.1g029795m.g, orange1.1g012823m.g, orange1.1g014660m.g, orange1.1g010288m.g, orange1.1g011976m.g, orange1.1g038325m.g, orange1.1g025129m.g, orange1.1g022861m.g, orange1.1g033069m.g, orange1.1g033764m.g, orange1.1g013549m.g, orange1.1g001690m.g, orange1.1g039456m.g, orange1.1g002886m.g, orange1.1g041143m.g, orange1.1g014942m.g, orange1.1g016635m.g, orange1.1g016312m.g, orange1.1g025243m.g, orange1.1g008230m.g,
orange1.1g033116m.g, orange1.1g011260m.g, orange1.1g002835m.g, orange1.1g033512m.g, orange1.1g028172m.g, orange1.1g013317m.g, orange1.1g000824m.g, orange1.1g014800m.g, orange1.1g032498m.g, orange1.1g002948m.g, orange1.1g022352m.g, orange1.1g021826m.g, orange1.1g019413m.g, orange1.1g023910m.g, orange1.1g015372m.g, orange1.1g029127m.g, orange1.1g024067m.g, orange1.1g031707m.g, orange1.1g006963m.g, orange1.1g043381m.g, orange1.1g007374m.g, orange1.1g023325m.g, orange1.1g043281m.g, orange1.1g018085m.g, orange1.1g000174m.g,
orange1.1g033081m.g, orange1.1g009820m.g, orange1.1g021738m.g, orange1.1g012855m.g, orange1.1g032721m.g, orange1.1g031391m.g, orange1.1g046235m.g, orange1.1g047980m.g, orange1.1g043609m.g, orange1.1g038938m.g, orange1.1g034643m.g, orange1.1g017963m.g, orange1.1g005666m.g, orange1.1g009544m.g, orange1.1g008649m.g, orange1.1g025623m.g, orange1.1g011488m.g, orange1.1g048718m.g, orange1.1g015767m.g, orange1.1g021590m.g, orange1.1g033239m.g, orange1.1g021583m.g, orange1.1g044391m.g, orange1.1g031871m.g, orange1.1g013728m.g,
orange1.1g038350m.g, orange1.1g014979m.g, orange1.1g019454m.g, orange1.1g033661m.g, orange1.1g030361m.g, orange1.1g005406m.g, orange1.1g045871m.g, orange1.1g011752m.g, orange1.1g019526m.g, orange1.1g047782m.g, orange1.1g031135m.g, orange1.1g038229m.g, orange1.1g042278m.g, orange1.1g009183m.g, orange1.1g037631m.g, orange1.1g001799m.g, orange1.1g032372m.g, orange1.1g047408m.g, orange1.1g009268m.g, orange1.1g048232m.g, orange1.1g039568m.g, orange1.1g042284m.g, orange1.1g039558m.g, orange1.1g025092m.g, orange1.1g041009m.g,
orange1.1g031237m.g, orange1.1g005920m.g, orange1.1g025985m.g, orange1.1g047519m.g, orange1.1g011756m.g, orange1.1g028450m.g, orange1.1g007525m.g, orange1.1g007061m.g, orange1.1g012436m.g, orange1.1g045136m.g, orange1.1g013011m.g, orange1.1g037457m.g, orange1.1g012142m.g, orange1.1g003661m.g, orange1.1g019870m.g, orange1.1g026049m.g, orange1.1g048048m.g, orange1.1g014480m.g, orange1.1g017965m.g, orange1.1g023190m.g, orange1.1g039097m.g, orange1.1g023454m.g, orange1.1g016163m.g, orange1.1g011439m.g, orange1.1g037140m.g,
orange1.1g028792m.g, orange1.1g003196m.g, orange1.1g029693m.g, orange1.1g010816m.g, orange1.1g037600m.g, orange1.1g039104m.g, orange1.1g006213m.g, orange1.1g010823m.g, orange1.1g018428m.g, orange1.1g035165m.g, orange1.1g048507m.g, orange1.1g024658m.g, orange1.1g024565m.g, orange1.1g047194m.g, orange1.1g036756m.g, orange1.1g026416m.g, orange1.1g020613m.g, orange1.1g033014m.g, orange1.1g016457m.g, orange1.1g025532m.g, orange1.1g007799m.g, orange1.1g009634m.g, orange1.1g041878m.g, orange1.1g017724m.g, orange1.1g019151m.g,
orange1.1g002731m.g, orange1.1g026184m.g, orange1.1g032876m.g, orange1.1g031610m.g, orange1.1g016091m.g, orange1.1g041487m.g, orange1.1g048582m.g, orange1.1g022238m.g, orange1.1g042649m.g, orange1.1g018194m.g, orange1.1g039424m.g, orange1.1g039308m.g, orange1.1g004453m.g, orange1.1g013763m.g, orange1.1g027239m.g, orange1.1g020389m.g, orange1.1g000467m.g, orange1.1g041658m.g, orange1.1g019125m.g, orange1.1g019514m.g, orange1.1g037312m.g, orange1.1g035347m.g, orange1.1g028225m.g, orange1.1g026986m.g, orange1.1g004349m.g,
orange1.1g006971m.g, orange1.1g035138m.g, orange1.1g002678m.g, orange1.1g005111m.g, orange1.1g007776m.g, orange1.1g018944m.g, orange1.1g038544m.g, orange1.1g010864m.g, orange1.1g031389m.g, orange1.1g017146m.g, orange1.1g029497m.g, orange1.1g038572m.g, orange1.1g045941m.g, orange1.1g029869m.g, orange1.1g046843m.g, orange1.1g024192m.g, orange1.1g011821m.g, orange1.1g033454m.g, orange1.1g012924m.g, orange1.1g032658m.g, orange1.1g019246m.g, orange1.1g008371m.g, orange1.1g027262m.g, orange1.1g013389m.g, orange1.1g029400m.g,
orange1.1g044048m.g, orange1.1g008585m.g, orange1.1g001466m.g, orange1.1g048542m.g, orange1.1g019224m.g, orange1.1g042835m.g, orange1.1g022116m.g, orange1.1g040741m.g, orange1.1g000928m.g, orange1.1g039928m.g, orange1.1g048191m.g, orange1.1g043355m.g, orange1.1g011937m.g, orange1.1g044649m.g, orange1.1g034581m.g, orange1.1g015005m.g, orange1.1g029982m.g, orange1.1g031523m.g, orange1.1g005243m.g, orange1.1g033937m.g, orange1.1g048135m.g, orange1.1g004548m.g, orange1.1g047450m.g, orange1.1g030768m.g, orange1.1g022962m.g,
orange1.1g012489m.g, orange1.1g013166m.g, orange1.1g032633m.g, orange1.1g012833m.g, orange1.1g002068m.g, orange1.1g041781m.g, orange1.1g014650m.g, orange1.1g039694m.g, orange1.1g032475m.g, orange1.1g043957m.g, orange1.1g044099m.g, orange1.1g047123m.g, orange1.1g020211m.g, orange1.1g024153m.g, orange1.1g002276m.g, orange1.1g016293m.g, orange1.1g006559m.g, orange1.1g019780m.g, orange1.1g004037m.g, orange1.1g007851m.g, orange1.1g032230m.g, orange1.1g032207m.g, orange1.1g002849m.g, orange1.1g001266m.g, orange1.1g019365m.g,
orange1.1g011268m.g, orange1.1g030889m.g, orange1.1g023360m.g, orange1.1g030842m.g, orange1.1g006771m.g, orange1.1g046001m.g, orange1.1g044526m.g, orange1.1g041200m.g, orange1.1g041893m.g, orange1.1g000157m.g, orange1.1g004536m.g, orange1.1g015442m.g, orange1.1g023210m.g, orange1.1g042625m.g, orange1.1g014813m.g, orange1.1g001759m.g, orange1.1g015598m.g, orange1.1g017173m.g, orange1.1g027751m.g, orange1.1g019437m.g, orange1.1g032125m.g, orange1.1g013323m.g, orange1.1g012488m.g, orange1.1g026868m.g, orange1.1g043888m.g,
orange1.1g036628m.g, orange1.1g003992m.g, orange1.1g035586m.g, orange1.1g044355m.g, orange1.1g019418m.g, orange1.1g003885m.g, orange1.1g036477m.g, orange1.1g034402m.g, orange1.1g015439m.g, orange1.1g038837m.g, orange1.1g005810m.g, orange1.1g021217m.g, orange1.1g044818m.g, orange1.1g045723m.g, orange1.1g014522m.g, orange1.1g016314m.g, orange1.1g027763m.g, orange1.1g016512m.g, orange1.1g022424m.g, orange1.1g042477m.g, orange1.1g002146m.g, orange1.1g008432m.g, orange1.1g024854m.g, orange1.1g028671m.g, orange1.1g020820m.g,
orange1.1g033492m.g, orange1.1g009386m.g, orange1.1g019639m.g, orange1.1g031906m.g, orange1.1g033096m.g, orange1.1g009886m.g, orange1.1g046907m.g, orange1.1g041965m.g, orange1.1g041308m.g, orange1.1g005693m.g, orange1.1g012231m.g, orange1.1g035826m.g, orange1.1g003025m.g, orange1.1g038247m.g, orange1.1g004568m.g, orange1.1g039842m.g, orange1.1g031534m.g, orange1.1g032157m.g, orange1.1g030939m.g, orange1.1g045025m.g, orange1.1g030245m.g, orange1.1g048398m.g, orange1.1g028130m.g, orange1.1g004211m.g, orange1.1g042071m.g,
orange1.1g005803m.g, orange1.1g032080m.g, orange1.1g012280m.g, orange1.1g043082m.g, orange1.1g042588m.g, orange1.1g032618m.g, orange1.1g011676m.g, orange1.1g038877m.g, orange1.1g041936m.g, orange1.1g007812m.g, orange1.1g007558m.g, orange1.1g041246m.g, orange1.1g027036m.g, orange1.1g003172m.g, orange1.1g030971m.g, orange1.1g026575m.g, orange1.1g005713m.g, orange1.1g044922m.g, orange1.1g001492m.g, orange1.1g021866m.g, orange1.1g037403m.g, orange1.1g038672m.g, orange1.1g009448m.g, orange1.1g042408m.g, orange1.1g027699m.g,
orange1.1g027211m.g, orange1.1g017332m.g, orange1.1g008143m.g, orange1.1g026312m.g, orange1.1g029321m.g, orange1.1g028150m.g, orange1.1g001449m.g, orange1.1g026346m.g, orange1.1g010586m.g, orange1.1g007916m.g, orange1.1g027567m.g, orange1.1g009376m.g, orange1.1g000115m.g, orange1.1g010192m.g, orange1.1g032258m.g, orange1.1g003871m.g, orange1.1g037662m.g, orange1.1g047907m.g, orange1.1g027331m.g, orange1.1g029104m.g, orange1.1g042953m.g, orange1.1g010307m.g, orange1.1g008025m.g, orange1.1g010119m.g, orange1.1g022821m.g,
orange1.1g008609m.g, orange1.1g025454m.g, orange1.1g033158m.g, orange1.1g008089m.g, orange1.1g017399m.g, orange1.1g022818m.g, orange1.1g034038m.g, orange1.1g025540m.g, orange1.1g000379m.g, orange1.1g016717m.g, orange1.1g028962m.g, orange1.1g003206m.g, orange1.1g021552m.g, orange1.1g038477m.g, orange1.1g032303m.g, orange1.1g019136m.g, orange1.1g037590m.g, orange1.1g004483m.g, orange1.1g024728m.g, orange1.1g032219m.g, orange1.1g045610m.g, orange1.1g024535m.g, orange1.1g040090m.g, orange1.1g007197m.g, orange1.1g040074m.g,
orange1.1g013839m.g, orange1.1g043995m.g, orange1.1g009417m.g, orange1.1g009833m.g, orange1.1g047911m.g, orange1.1g020291m.g, orange1.1g035405m.g, orange1.1g006986m.g, orange1.1g009334m.g, orange1.1g004881m.g, orange1.1g038568m.g, orange1.1g003458m.g, orange1.1g040222m.g, orange1.1g009287m.g, orange1.1g031040m.g, orange1.1g021995m.g, orange1.1g025523m.g, orange1.1g029270m.g, orange1.1g043736m.g, orange1.1g030591m.g, orange1.1g026966m.g, orange1.1g007393m.g, orange1.1g015550m.g, orange1.1g008441m.g, orange1.1g020746m.g,
orange1.1g016784m.g, orange1.1g040541m.g, orange1.1g029249m.g, orange1.1g004033m.g, orange1.1g020159m.g, orange1.1g018655m.g, orange1.1g010092m.g, orange1.1g040538m.g, orange1.1g034651m.g, orange1.1g024230m.g, orange1.1g010116m.g, orange1.1g034543m.g, orange1.1g010437m.g, orange1.1g015573m.g, orange1.1g025674m.g, orange1.1g031998m.g, orange1.1g021714m.g, orange1.1g009733m.g, orange1.1g013629m.g, orange1.1g001751m.g, orange1.1g027929m.g, orange1.1g020905m.g, orange1.1g008571m.g, orange1.1g036001m.g, orange1.1g016125m.g,
orange1.1g032181m.g, orange1.1g040435m.g, orange1.1g003905m.g, orange1.1g035825m.g, orange1.1g016038m.g, orange1.1g042912m.g, orange1.1g045972m.g, orange1.1g018021m.g, orange1.1g034343m.g, orange1.1g001339m.g, orange1.1g037001m.g, orange1.1g029313m.g, orange1.1g022285m.g, orange1.1g024490m.g, orange1.1g019530m.g, orange1.1g022473m.g, orange1.1g004514m.g, orange1.1g012179m.g, orange1.1g023074m.g, orange1.1g025464m.g, orange1.1g002819m.g, orange1.1g034429m.g, orange1.1g009303m.g, orange1.1g025998m.g, orange1.1g040959m.g,
orange1.1g026814m.g, orange1.1g037790m.g, orange1.1g005955m.g, orange1.1g045213m.g, orange1.1g010561m.g, orange1.1g036021m.g, orange1.1g008214m.g, orange1.1g026145m.g, orange1.1g041518m.g, orange1.1g048208m.g, orange1.1g013990m.g, orange1.1g015456m.g, orange1.1g033250m.g, orange1.1g017419m.g, orange1.1g038613m.g, orange1.1g025261m.g, orange1.1g028574m.g, orange1.1g000487m.g, orange1.1g009018m.g, orange1.1g048354m.g, orange1.1g022907m.g, orange1.1g047006m.g, orange1.1g008178m.g, orange1.1g034453m.g, orange1.1g009353m.g,
orange1.1g037152m.g, orange1.1g007253m.g, orange1.1g011623m.g, orange1.1g012747m.g, orange1.1g023790m.g, orange1.1g023783m.g, orange1.1g000582m.g, orange1.1g008094m.g, orange1.1g038085m.g, orange1.1g015468m.g, orange1.1g008986m.g, orange1.1g003416m.g, orange1.1g011189m.g, orange1.1g002681m.g, orange1.1g046396m.g, orange1.1g016186m.g, orange1.1g014325m.g, orange1.1g000962m.g, orange1.1g003744m.g, orange1.1g041129m.g, orange1.1g025548m.g, orange1.1g011574m.g, orange1.1g039926m.g, orange1.1g002256m.g, orange1.1g042986m.g,
orange1.1g027336m.g, orange1.1g011116m.g, orange1.1g046427m.g, orange1.1g024842m.g, orange1.1g028653m.g, orange1.1g048050m.g, orange1.1g000965m.g, orange1.1g015448m.g, orange1.1g022553m.g, orange1.1g021316m.g, orange1.1g028863m.g, orange1.1g013443m.g, orange1.1g003442m.g, orange1.1g008295m.g, orange1.1g046370m.g, orange1.1g045486m.g, orange1.1g000878m.g, orange1.1g021241m.g, orange1.1g002155m.g, orange1.1g010432m.g, orange1.1g029175m.g, orange1.1g006860m.g, orange1.1g011329m.g, orange1.1g018142m.g, orange1.1g006466m.g,
orange1.1g048574m.g, orange1.1g038157m.g, orange1.1g000507m.g, orange1.1g041992m.g, orange1.1g000497m.g, orange1.1g022710m.g, orange1.1g022834m.g, orange1.1g023481m.g, orange1.1g042911m.g, orange1.1g006118m.g, orange1.1g035449m.g, orange1.1g033992m.g, orange1.1g036934m.g, orange1.1g032720m.g, orange1.1g023171m.g, orange1.1g036230m.g, orange1.1g006592m.g, orange1.1g034486m.g, orange1.1g025953m.g, orange1.1g046414m.g, orange1.1g032863m.g, orange1.1g035643m.g, orange1.1g046193m.g, orange1.1g019981m.g, orange1.1g045757m.g,
orange1.1g032330m.g, orange1.1g022711m.g, orange1.1g041761m.g, orange1.1g012383m.g, orange1.1g010233m.g, orange1.1g015428m.g, orange1.1g029735m.g, orange1.1g009301m.g, orange1.1g027985m.g, orange1.1g026435m.g, orange1.1g018071m.g, orange1.1g033599m.g, orange1.1g026871m.g, orange1.1g006461m.g, orange1.1g003861m.g, orange1.1g038215m.g, orange1.1g011775m.g, orange1.1g023503m.g, orange1.1g035678m.g, orange1.1g043714m.g, orange1.1g015722m.g, orange1.1g026004m.g, orange1.1g025356m.g, orange1.1g045609m.g, orange1.1g048543m.g,
orange1.1g046470m.g, orange1.1g020230m.g, orange1.1g042326m.g, orange1.1g033354m.g, orange1.1g035524m.g, orange1.1g010500m.g, orange1.1g041980m.g, orange1.1g026987m.g, orange1.1g028872m.g, orange1.1g025363m.g, orange1.1g048267m.g, orange1.1g047340m.g, orange1.1g000881m.g, orange1.1g006412m.g, orange1.1g042091m.g, orange1.1g000973m.g, orange1.1g040513m.g, orange1.1g035659m.g, orange1.1g009462m.g, orange1.1g028454m.g, orange1.1g035778m.g, orange1.1g048392m.g, orange1.1g010118m.g, orange1.1g019193m.g, orange1.1g036256m.g,
orange1.1g037813m.g, orange1.1g013250m.g, orange1.1g029699m.g, orange1.1g009225m.g, orange1.1g017194m.g, orange1.1g042883m.g, orange1.1g008030m.g, orange1.1g038447m.g, orange1.1g037701m.g, orange1.1g031370m.g, orange1.1g015033m.g, orange1.1g039522m.g, orange1.1g021091m.g, orange1.1g029853m.g, orange1.1g002950m.g, orange1.1g035258m.g, orange1.1g007469m.g, orange1.1g014221m.g, orange1.1g018267m.g, orange1.1g001617m.g, orange1.1g013264m.g, orange1.1g013038m.g, orange1.1g001412m.g, orange1.1g019107m.g, orange1.1g015799m.g,
orange1.1g022048m.g, orange1.1g042640m.g, orange1.1g019345m.g, orange1.1g030942m.g, orange1.1g030907m.g, orange1.1g043063m.g, orange1.1g007797m.g, orange1.1g025290m.g, orange1.1g006103m.g, orange1.1g038285m.g, orange1.1g006659m.g, orange1.1g030886m.g, orange1.1g001297m.g, orange1.1g014216m.g, orange1.1g013305m.g, orange1.1g012506m.g, orange1.1g032752m.g, orange1.1g032691m.g, orange1.1g006359m.g, orange1.1g024648m.g, orange1.1g041986m.g, orange1.1g030950m.g, orange1.1g026269m.g, orange1.1g003994m.g, orange1.1g024579m.g,
orange1.1g025525m.g, orange1.1g000436m.g, orange1.1g012030m.g, orange1.1g015066m.g, orange1.1g048624m.g, orange1.1g030612m.g, orange1.1g034135m.g, orange1.1g004628m.g, orange1.1g022896m.g, orange1.1g024421m.g, orange1.1g011394m.g, orange1.1g046165m.g, orange1.1g022530m.g, orange1.1g028726m.g, orange1.1g033212m.g, orange1.1g002533m.g, orange1.1g025105m.g, orange1.1g014353m.g, orange1.1g041049m.g, orange1.1g045010m.g, orange1.1g017373m.g, orange1.1g008424m.g, orange1.1g019162m.g, orange1.1g005032m.g, orange1.1g033078m.g,
orange1.1g044660m.g, orange1.1g001162m.g, orange1.1g002139m.g, orange1.1g039199m.g, orange1.1g025681m.g, orange1.1g016323m.g, orange1.1g019643m.g, orange1.1g032494m.g, orange1.1g033624m.g, orange1.1g022489m.g, orange1.1g040744m.g, orange1.1g028694m.g, orange1.1g028924m.g, orange1.1g021202m.g, orange1.1g022464m.g, orange1.1g043582m.g, orange1.1g000940m.g, orange1.1g028106m.g, orange1.1g015729m.g, orange1.1g019035m.g, orange1.1g017901m.g, orange1.1g043862m.g, orange1.1g040133m.g, orange1.1g029736m.g, orange1.1g010741m.g,
orange1.1g007960m.g, orange1.1g003719m.g, orange1.1g039555m.g, orange1.1g005001m.g, orange1.1g042936m.g, orange1.1g010004m.g, orange1.1g038429m.g, orange1.1g029792m.g, orange1.1g011768m.g, orange1.1g034500m.g, orange1.1g047712m.g, orange1.1g023982m.g, orange1.1g009526m.g, orange1.1g035226m.g, orange1.1g041001m.g, orange1.1g035702m.g, orange1.1g044984m.g, orange1.1g003638m.g, orange1.1g027681m.g, orange1.1g012960m.g, orange1.1g020430m.g, orange1.1g046015m.g, orange1.1g040581m.g, orange1.1g047028m.g, orange1.1g045094m.g,
orange1.1g034703m.g, orange1.1g008048m.g, orange1.1g002378m.g, orange1.1g008110m.g, orange1.1g016370m.g, orange1.1g007424m.g, orange1.1g012424m.g, orange1.1g009463m.g, orange1.1g044630m.g, orange1.1g038812m.g, orange1.1g012871m.g, orange1.1g018375m.g, orange1.1g040502m.g, orange1.1g040593m.g, orange1.1g047819m.g, orange1.1g008225m.g, orange1.1g003977m.g, orange1.1g031261m.g, orange1.1g006793m.g, orange1.1g039695m.g, orange1.1g013332m.g, orange1.1g034381m.g, orange1.1g019215m.g, orange1.1g044107m.g, orange1.1g013626m.g
